Folate biosynthesis in Desulfolutivibrio sulfoxidireducens DSM 107105

Genome GCF_013376475.1 (Thermodesulfobacteriota); 6 of 9 orthologous groups present.

- FolE2, GTP cyclohydrolase II (COG1469; EC 3.5.4.16): GD604_RS12225 (WP_176637736.1, 262 aa)
- NIF3, GTP cyclohydrolase II (COG0327; EC 3.5.4.16): GD604_RS10455 (WP_176632899.1, 282 aa)
- PhoA, Alkaline phosphatase (COG1785; EC 3.1.3.1): GD604_RS18090 (WP_246287816.1, 537 aa)
- FolK, 7,8-dihydro-6-hydroxymethylpterin-pyrophosphokinase (COG0801; EC 2.7.6.3): GD604_RS09160 (WP_176631083.1, 173 aa)
- FolP, Dihydropteroate synthase (COG0294; EC 2.5.1.15): GD604_RS13190 (WP_176638329.1, 310 aa)
- FolC, Folylpolyglutamate synthase/Dihydrofolate synthase (COG0285; EC 6.3.2.12;EC 6.3.2.17): GD604_RS13455 (WP_246287737.1, 464 aa)
Not found in this genome: FolE (COG0302), FolB (COG1539), FolA (COG0262)
